Organism: Cebus imitator. Proteins placed by automatic annotation (unreviewed entries).

Sub-pathway: D-fructose 6-phosphate from N-acetylneuraminate
Step 4 of 5: N-acetylglucosamine-6-phosphate deacetylase (EC 3.5.1.25). Genes: ENSCCAG00000025467.1 (A0A2K5QHJ5)
  N-acetyl-D-glucosamine 6-phosphate + H2O = D-glucosamine 6-phosphate + acetate [RHEA:22936]

Not placed at a step:
Member: N-acylglucosamine 2-epimerase (EC 5.1.3.8). Genes: RENBP (A0A2K5SIQ3)
  an N-acyl-D-glucosamine = an N-acyl-D-mannosamine [RHEA:19033]

Pathway: N-acetylneuraminate degradation (amino-sugar metabolism) in Cebus imitator.
